A KEGG organism pathway
Organism: Lolium perenne (perennial ryegrass) (Eukaryotes > Plants > Monocots > Grass family)
The steps and any description are KEGG's general ones. This genome's genes are matched to them by orthology.

## Reaction sequence 1
Step 1: D-Ribulose 1,5-bisphosphate => 2-Phosphoglycolate + 3-Phospho-D-glycerate. D-Ribulose 1,5-bisphosphate + Oxygen <=> 3-Phospho-D-glycerate + 2-Phosphoglycolate (R03140, EC 4.1.1.39). Catalysed by ribulose-bisphosphate carboxylase large chain: rbcL (5696636); ribulose-bisphosphate carboxylase small chain: 127296254, 127331103, 127331104, 127331107, 127331108, 127331180.
Step 2: 2-Phosphoglycolate => Glycolate. 2-Phosphoglycolate + H2O <=> Glycolate + Orthophosphate (R01334, EC 3.1.3.18). Catalysed by phosphoglycolate phosphatase: 127335358, 127300431.
Step 3: Glycolate + Oxygen <=> Glyoxylate + Hydrogen peroxide (R00475, EC 1.1.3.15). Catalysed by (S)-2-hydroxy-acid oxidase: 127337067, 127332669, 127292510, 127333797.
Step 4: Hydrogen peroxide => Oxygen. 2 Hydrogen peroxide <=> Oxygen + 2 H2O (R00009, EC 1.11.1.6). Catalysed by catalase: 127313655, 127297202, 127308828.
Step 5: From the product of step 3: Glyoxylate + L-Glutamate => 2-Oxoglutarate + Glycine. Glycine + 2-Oxoglutarate <=> Glyoxylate + L-Glutamate (R00372, EC 2.6.1.4, 2.6.1.44). Catalysed by alanine-glyoxylate transaminase / serine-glyoxylate transaminase / serine-pyruvate transaminase: 127316893; glutamate--glyoxylate aminotransferase: 127334108.
Alternative to step 5: Glyoxylate => Glycine. L-Alanine + Glyoxylate <=> Pyruvate + Glycine (R00369, EC 2.6.1.44). Catalysed by alanine-glyoxylate transaminase / serine-glyoxylate transaminase / serine-pyruvate transaminase: 127316893; glutamate--glyoxylate aminotransferase: 127334108.
Step 6: Glycine => L-Serine. 5,10-Methylenetetrahydrofolate + Glycine + H2O <=> Tetrahydrofolate + L-Serine (R00945, EC 2.1.2.1). Catalysed by glycine hydroxymethyltransferase: 127293668, 127295011, 127344183, 127345899, 127327809.
Step 7: L-Serine + Glyoxylate <=> Hydroxypyruvate + Glycine (R00588, EC 2.6.1.45). Catalysed by alanine-glyoxylate transaminase / serine-glyoxylate transaminase / serine-pyruvate transaminase: 127316893.
Step 8: Hydroxypyruvate => D-Glycerate. D-Glycerate + NAD+ <=> Hydroxypyruvate + NADH + H+ (R01388, EC 1.1.1.81). Catalysed by glyoxylate/hydroxypyruvate reductase: 127320779, 127330970, 127330975, 127330977, 127330991. Alternatively: D-Glycerate + NADP+ <=> Hydroxypyruvate + NADPH + H+ (R01392, EC 1.1.1.79, 1.1.1.81). Catalysed by glyoxylate/hydroxypyruvate reductase: 127320779, 127330970, 127330975, 127330977, 127330991; glyoxylate/succinic semialdehyde reductase: 127342710, 127334449.
Step 9: D-Glycerate => 3-Phospho-D-glycerate. ATP + D-Glycerate <=> ADP + 3-Phospho-D-glycerate (R01514, EC 2.7.1.31). Catalysed by D-glycerate 3-kinase: 127343359.
Step 10: From the product of step 7: Glycine => Ammonia. Glycine + Tetrahydrofolate + NAD+ <=> 5,10-Methylenetetrahydrofolate + Ammonia + CO2 + NADH + H+ (R01221, EC 1.4.1.27). Catalysed by glycine cleavage system P protein (glycine dehydrogenase): 127343572; dihydrolipoyl dehydrogenase: 127326972, 127327076, 127291795, 127292417; glycine cleavage system T protein (aminomethyltransferase): 127337074; glycine cleavage system H protein: 127305771, 127308002.

## Reaction sequence 2
Step 1: Acetyl-CoA + Oxaloacetate <=> Citrate. Citrate + CoA <=> Acetyl-CoA + H2O + Oxaloacetate (R00351, EC 2.3.3.1). Catalysed by citrate synthase: 127320773, 127307561.
Step 2: Citrate <=> cis-Aconitate. Citrate <=> cis-Aconitate + H2O (R01325, EC 4.2.1.3). Catalysed by aconitate hydratase: 127314620, 127325714.
Step 3: cis-Aconitate <=> Isocitrate. Isocitrate <=> cis-Aconitate + H2O (R01900, EC 4.2.1.3). Catalysed by aconitate hydratase: 127314620, 127325714.
Step 4: Isocitrate => Glyoxylate. Isocitrate <=> Succinate + Glyoxylate (R00479, EC 4.1.3.1). Catalysed by isocitrate/methylisocitrate lyase: 127333272.
Step 5: Acetyl-CoA + Glyoxylate <=> (S)-Malate. (S)-Malate + CoA <=> Acetyl-CoA + H2O + Glyoxylate (R00472, EC 2.3.3.9). Catalysed by malate synthase: 127335328.
Step 6: (S)-Malate <=> Oxaloacetate. (S)-Malate + NAD+ <=> Oxaloacetate + NADH + H+ (R00342, EC 1.1.1.37). Catalysed by malate dehydrogenase: 127335844, 127300519; malate dehydrogenase: 127343139, 127301695, 127326333, 127327740, 127292626.

## Further reactions
Acetyl-CoA => Acetoacetyl-CoA. 2 Acetyl-CoA <=> CoA + Acetoacetyl-CoA (R00238, EC 2.3.1.9). Catalysed by acetyl-CoA C-acetyltransferase: 127340724, 127300405, 127330993.
Formate <=> CO2. Formate + NAD+ <=> H+ + CO2 + NADH (R00519, EC 1.17.1.9). Catalysed by formate dehydrogenase: 127317008, 127306472.
Oxalate => Oxalyl-CoA. ATP + Oxalate + CoA <=> AMP + Diphosphate + Oxalyl-CoA (R01558, EC 6.2.1.8). Catalysed by oxalate---CoA ligase: 127336623.
Glycolate <=> Glyoxylate. Glycolate + NADP+ <=> Glyoxylate + NADPH + H+ (R00465, EC 1.1.1.79). Catalysed by glyoxylate/hydroxypyruvate reductase: 127320779, 127330970, 127330975, 127330977, 127330991; glyoxylate/succinic semialdehyde reductase: 127342710, 127334449.
L-Glutamate => L-Glutamine. ATP + L-Glutamate + Ammonia <=> ADP + Orthophosphate + L-Glutamine (R00253, EC 6.3.1.2). Catalysed by glutamine synthetase: 127336811, 127296440, 127296441, 127306219, 127293176.
L-Glutamine + 2-Oxoglutarate => L-Glutamate. 2 L-Glutamate + 2 Oxidized ferredoxin <=> L-Glutamine + 2-Oxoglutarate + 2 Reduced ferredoxin + 2 H+ (R00021, EC 1.4.7.1). Catalysed by glutamate synthase (ferredoxin): 127331782.
Acetate => Acetyl-CoA. ATP + Acetate + CoA <=> AMP + Diphosphate + Acetyl-CoA (R00235, EC 6.2.1.1). Catalysed by acetyl-CoA synthetase: 127321113, 127334656; acetate/butyrate---CoA ligase: 127295652, 127295653.
N-Formylderivatives => Formate. Formamide + H2O <=> Formate + Ammonia (R00524, EC 3.5.1.49). Catalysed by formamidase: 127339870, 127343695, 127343696, 127343697.
N-Formylderivatives => Formate. 10-Formyltetrahydrofolate + H2O <=> Formate + Tetrahydrofolate (R00944, EC 3.5.1.10). Catalysed by formyltetrahydrofolate deformylase: 127297461.

## Compounds on the reference map, across all species
Oxygen; CO2; Ammonia; Pyruvate; Acetyl-CoA; L-Glutamate; 2-Oxoglutarate; Hydrogen peroxide; Acetate; Oxaloacetate; Glycine; Succinate; Glyoxylate; Formate; L-Glutamine; L-Serine; Succinyl-CoA; Propanoyl-CoA; Glycerone phosphate; Butanoyl-CoA; (S)-Malate; Citrate; Glycolate; Hydroxypyruvate; 3-Phospho-D-glycerate; Oxalate; D-Glycerate; Glycolaldehyde; Isocitrate; Oxalyl-CoA; Acetoacetyl-CoA; cis-Aconitate; meso-Tartaric acid; 2-Phospho-D-glycerate; (S)-Methylmalonyl-CoA; Formyl-CoA; Crotonoyl-CoA; Pentanoyl-CoA; (R,R)-Tartaric acid; Dihydroxyfumarate; 2-Phosphoglycolate; 4-Hydroxy-2-oxoglutarate; 2-Hydroxy-3-oxopropanoate; D-Ribulose 1,5-bisphosphate; (R)-Methylmalonyl-CoA; Ethylene glycol; Mesaconate; 3-Ethylmalate; 3-Oxalomalate; 3-Propylmalate; Formyl phosphate; 2-Hydroxy-3-oxoadipate; 2-Hydroxy-3-oxosuccinate; trans-2,3-Epoxysuccinate; (R)-3-Hydroxybutanoyl-CoA; L-threo-3-Methylaspartate; L-Malyl-CoA; L-erythro-3-Methylmalyl-CoA; 2-Methylfumaryl-CoA; N-Formylderivatives; (2S)-Ethylmalonyl-CoA; (2S)-Methylsuccinyl-CoA; (2R)-Ethylmalonyl-CoA; D-Ribulose 1-phosphate

Name of this pathway: Glyoxylate and dicarboxylate metabolism - Lolium perenne (perennial ryegrass)
KEGG pathway lper00630
Class: Metabolism > Carbohydrate metabolism

## Modules complete in this genome
Glyoxylate cycle (M00012)
Glycine cleavage system (M00621)
Photorespiration (M00532)

## Related pathways
Glycolysis / Gluconeogenesis; Citrate cycle (TCA cycle); Pentose phosphate pathway; Ascorbate and aldarate metabolism; Fatty acid degradation; Purine metabolism; Alanine, aspartate and glutamate metabolism; Glycine, serine and threonine metabolism; Pyruvate metabolism; Carbon fixation by Calvin cycle; Vitamin B6 metabolism; Nitrogen metabolism
